DTTP biosynthesis in Shinella granuli

Class: Pyrimidine metabolism. Proteins placed by automatic annotation (unreviewed entries).

Member: thymidylate synthase (EC 2.1.1.45). Genes: thyA (EV665_101441, A0A4R2D498)
  dUMP + (6R)-5,10-methylene-5,6,7,8-tetrahydrofolate = 7,8-dihydrofolate + dTMP [RHEA:12104]
